Organism: Micromonospora coxensis. Proteins placed by automatic annotation (unreviewed entries).

Sub-pathway: sn-glycerol 3-phosphate from glycerol
Step 1 of 1: glycerol kinase (EC 2.7.1.30). Genes: glpK (GA0070614_2275, A0A1C5I710), glpK (GA0070614_6010, A0A1C5K1W3)
  glycerol + ATP = sn-glycerol 3-phosphate + ADP + H(+) [RHEA:21644]

Pathway: glycerol degradation via glycerol kinase pathway (polyol metabolism) in Micromonospora coxensis.
